Carbohydrate metabolism > starch metabolism > degradation
Acer truncatum, MapMan bin assignment (PLAZA 5.0)

Identifier: 3.2.3
Parent bin: Carbohydrate metabolism > starch metabolism
Child terms with annotated genes: Carbohydrate metabolism > starch metabolism > degradation > phosphorylation (4); Carbohydrate metabolism > starch metabolism > degradation > dephosphorylation (2); Carbohydrate metabolism > starch metabolism > degradation > hydrolysis and phosphorolysis (12); Carbohydrate metabolism > starch metabolism > degradation > sugar translocation (2); Carbohydrate metabolism > starch metabolism > degradation > maltose metabolism (2)

Carbohydrate metabolism > starch metabolism > degradation > phosphorylation (4):
- Atru.chr11.2087
- Atru.chr13.150
- Atru.chr13.974
- Atru.chr3.1828

Carbohydrate metabolism > starch metabolism > degradation > dephosphorylation (2):
- Atru.chr12.923
- Atru.chr6.2309

Carbohydrate metabolism > starch metabolism > degradation > hydrolysis and phosphorolysis (12):
- Atru.chr11.1673
- Atru.chr11.1675
- Atru.chr11.1844
- Atru.chr12.885
- Atru.chr13.1115
- Atru.chr13.188
- Atru.chr4.1867
- Atru.chr4.2752
- Atru.chr4.351
- Atru.chr6.3128
- Atru.chr8.407
- Atru.chr9.1148

Carbohydrate metabolism > starch metabolism > degradation > sugar translocation (2):
Atru.chr12.1818 Atru.chr1.1655

Carbohydrate metabolism > starch metabolism > degradation > maltose metabolism (2):
- Atru.chr1.1378
- Atru.chr3.4064
